Organism: Armatimonas rosea. Proteins placed by automatic annotation (unreviewed entries).

Member: lipid IVA 3-deoxy-D-manno-octulosonic acid transferase (EC 2.4.99.12). Genes: HNQ39_001323 (A0A7W9W5Y6)
  lipid IVA (E. coli) + CMP-3-deoxy-beta-D-manno-octulosonate = alpha-Kdo-(2->6)-lipid IVA (E. coli) + CMP + H(+) [RHEA:28066]

Pathway: LPS core biosynthesis (bacterial outer membrane biogenesis) in Armatimonas rosea.
